Organism: Debaryomyces hansenii CBS767. Proteins placed by automatic annotation (unreviewed entries).

Sub-pathway: (S)-allantoin from urate
Step 1 of 3: factor independent urate hydroxylase (EC 1.7.3.3). Genes: DEHA2A07194g (Q6BYT1)
  urate + O2 + H2O = 5-hydroxyisourate + H2O2 [RHEA:21368]

Pathway: urate degradation (purine metabolism) in Debaryomyces hansenii CBS767.
